MapMan bin: Photosynthesis > photophosphorylation > photosystem II > assembly > psbA-translation activator (HCF173)
Species: Sequoiadendron giganteum
Database: MapMan bin assignment (PLAZA 5.0)
Identifier: 1.1.1.3.19
Parent bin: Photosynthesis > photophosphorylation > photosystem II > assembly

Genes assigned to this bin (1):
- SEGI_09830
